Tetrahydrofolate interconversion in Candidatus Nitrosopumilus sediminis

Class: One-carbon metabolism. Proteins placed by automatic annotation (unreviewed entries).

Member: methylenetetrahydrofolate dehydrogenase (NADP(+)) (EC 1.5.1.5); methenyltetrahydrofolate cyclohydrolase (EC 3.5.4.9). Genes: folD (NSED_06475, K0BDH0)
  (6R)-5,10-methylene-5,6,7,8-tetrahydrofolate + NADP(+) = (6R)-5,10-methenyltetrahydrofolate + NADPH [RHEA:22812]
  (6R)-5,10-methenyltetrahydrofolate + H2O = (6R)-10-formyltetrahydrofolate + H(+) [RHEA:23700]
